L-phenylalanine biosynthesis in Ferrovum myxofaciens

Class: Amino-acid biosynthesis. Proteins placed by automatic annotation (unreviewed entries).

Sub-pathway: phenylpyruvate from prephenate
Step 1 of 1: prephenate dehydratase (EC 4.2.1.51); chorismate mutase (EC 5.4.99.5). Genes: pheA (FEMY_05080, A0A149W0N9)
  prephenate + H(+) = 3-phenylpyruvate + CO2 + H2O [RHEA:21648]
  chorismate = prephenate [RHEA:13897]
